One subsystem of EMBL GEMs Neptunomonas phycophila CECT 8716, a genome-scale metabolic model of Neptunomonas phycophila CECT 8716: 6 reactions and 7 genes.
The model file names no subsystems; reactions are grouped by the subsystem or pathway that their identifiers have in BiGG, VMH, KEGG or MetaCyc, so a group may be only a fragment of its pathway.

- Allantoin + H2O => Allantoate + H+ in the cytosol. Allantoinase (EC 3.5.2.5), encoded by WP_075172391.1.
- Cyanate + 3 H+ + Bicarbonate => 2 CO2 + Ammonium in the cytosol. Cyanate aminohydrolase (EC 4.2.1.104), encoded by WP_075173677.1.
- CO2 + 5,10-Methylenetetrahydrofolate + NADH + Ammonium => Glycine + NAD+ + 5,6,7,8-Tetrahydrofolate in the cytosol. GLYCL 2 (EC 2.1.2.10), encoded by gcvT.
- CO2 + H2O <=> Carbonic acid in the cytosol. Carboxylic acid dissociation, encoded by FLM49_RS05705.
- 2 H+ + Nitrate + 2 Reduced ferredoxin => H2O + Nitrite + 2 Oxidized ferredoxin in the cytosol. Ferredoxin-nitrate reductase (EC 1.7.7.2), encoded by WP_075172539.1.
- 2 H+ + H2O + (-)-Ureidoglycolate => CO2 + Glyoxylate + 2 Ammonium in the cytosol. Ureidoglycolate hydrolase (EC 3.5.3.19), encoded by WP_075172352.1 or FLM49_RS09920.

Subsystem: Nitrogen metabolism